Tricarboxylic acid cycle in Streptomyces murinus

Class: Carbohydrate metabolism. Proteins placed by automatic annotation (unreviewed entries).

Sub-pathway: isocitrate from oxaloacetate
Step 1 of 2: citrate synthase (unknown stereospecificity) (EC 2.3.3.16); citrate (Si)-synthase (EC 2.3.3.1). Genes: HDA42_002911 (A0A7W3NND0), HDA42_006705 (A0A7W3NVM2), HDA42_007385 (A0A7W3NX17), HDA42_005699 (A0A7W3RNW0)
  oxaloacetate + acetyl-CoA + H2O = citrate + CoA + H(+) [RHEA:16845]
Step 2 of 2: aconitate hydratase (EC 4.2.1.3). Genes: HDA42_005868 (A0A7W3NU11)
  citrate = D-threo-isocitrate [RHEA:10336]

Sub-pathway: succinyl-CoA from 2-oxoglutarate (dehydrogenase route)
Step 1 of 1: dihydrolipoyllysine-residue succinyltransferase (EC 2.3.1.61); oxoglutarate dehydrogenase (succinyl-transferring) (EC 1.2.4.2); 2-hydroxy-3-oxoadipate synthase (EC 2.2.1.5); 2-oxoglutarate decarboxylase (EC 4.1.1.71). Genes: HDA42_005107 (A0A7W3NSG9)
  N(6)-[(R)-dihydrolipoyl]-L-lysyl-[protein] + succinyl-CoA = N(6)-[(R)-S(8)-succinyldihydrolipoyl]-L-lysyl-[protein] + CoA [RHEA:15213]
  N(6)-[(R)-lipoyl]-L-lysyl-[protein] + 2-oxoglutarate + H(+) = N(6)-[(R)-S(8)-succinyldihydrolipoyl]-L-lysyl-[protein] + CO2 [RHEA:12188]
  glyoxylate + 2-oxoglutarate + H(+) = 2-hydroxy-3-oxoadipate + CO2 [RHEA:14341]
  2-oxoglutarate + H(+) = succinate semialdehyde + CO2 [RHEA:10524]

Sub-pathway: succinate from succinyl-CoA (ligase route)
Step 1 of 1: succinate--CoA ligase (ADP-forming) (EC 6.2.1.5); succinate--CoA ligase (GDP-forming) (EC 6.2.1.4). Genes: sucD (HDA42_004666, A0A7W3NRR2), sucC (HDA42_004665, A0A7W3NRT9)
  succinate + ATP + CoA = succinyl-CoA + ADP + phosphate [RHEA:17661]
  GTP + succinate + CoA = succinyl-CoA + GDP + phosphate [RHEA:22120]

Sub-pathway: fumarate from succinate (eukaryal route)
Step 1 of 1: succinate dehydrogenase (EC 1.3.5.1). Genes: HDA42_004707 (A0A7W3RNK6)
  a quinone + succinate = fumarate + a quinol [RHEA:40523]

Sub-pathway: (S)-malate from fumarate
Step 1 of 1: fumarate hydratase (EC 4.2.1.2). Genes: fumC (HDA42_004885, A0A7W3RMY6)
  (S)-malate = fumarate + H2O [RHEA:12460]

Not placed at a step:
Other members. Genes: HDA42_003487 (A0A7W3NPG6), HDA42_005698 (A0A7W3RNQ3), HDA42_007379 (A0A7W3RQE1)
